Organism: Flavobacterium frigoris. Proteins placed by automatic annotation (unreviewed entries).

Sub-pathway: 1-deoxy-D-xylulose 5-phosphate from D-glyceraldehyde 3-phosphate and pyruvate
Step 1 of 1: 1-deoxy-D-xylulose-5-phosphate synthase (EC 2.2.1.7). Genes: dxs (SAMN05444355_102485, A0A1H9GFP0)
  D-glyceraldehyde 3-phosphate + pyruvate + H(+) = 1-deoxy-D-xylulose 5-phosphate + CO2 [RHEA:12605]

Pathway: 1-deoxy-D-xylulose 5-phosphate biosynthesis (metabolic intermediate biosynthesis) in Flavobacterium frigoris.
